Tetrahydrofolate interconversion in Sulfitobacter mediterraneus

Class: One-carbon metabolism. Proteins placed by automatic annotation (unreviewed entries).

Member: glycine hydroxymethyltransferase (EC 2.1.2.1); D-alanine 2-hydroxymethyltransferase (EC 2.1.2.7). Genes: glyA (PM02_11145, A0A061SMR8)
  (6R)-5,10-methylene-5,6,7,8-tetrahydrofolate + glycine + H2O = (6S)-5,6,7,8-tetrahydrofolate + L-serine [RHEA:15481]
  (6R)-5,10-methylene-5,6,7,8-tetrahydrofolate + D-alanine + H2O = 2-methylserine + (6S)-5,6,7,8-tetrahydrofolate [RHEA:10064]
Member: methylenetetrahydrofolate reductase (NADH) (EC 1.5.1.54); methylenetetrahydrofolate reductase [NAD(P)H] (EC 1.5.1.20). Genes: metF (PM02_13820, A0A061SLF9)
  (6S)-5-methyl-5,6,7,8-tetrahydrofolate + NAD(+) = (6R)-5,10-methylene-5,6,7,8-tetrahydrofolate + NADH + H(+) [RHEA:19821]
Member: formate--tetrahydrofolate ligase (EC 6.3.4.3). Genes: fhs (PM02_15405, A0A061SKA6)
  (6S)-5,6,7,8-tetrahydrofolate + formate + ATP = (6R)-10-formyltetrahydrofolate + ADP + phosphate [RHEA:20221]
Member: methenyltetrahydrofolate cyclohydrolase (EC 3.5.4.9); methylenetetrahydrofolate dehydrogenase (NADP(+)) (EC 1.5.1.5). Genes: folD (PM02_15410, A0A061SMR9), folD (PM02_15415, A0A061SN00)
  (6R)-5,10-methenyltetrahydrofolate + H2O = (6R)-10-formyltetrahydrofolate + H(+) [RHEA:23700]
  (6R)-5,10-methylene-5,6,7,8-tetrahydrofolate + NADP(+) = (6R)-5,10-methenyltetrahydrofolate + NADPH [RHEA:22812]
